Organism: Lentzea tibetensis. Proteins placed by automatic annotation (unreviewed entries).

Other members. Genes: FKR81_41260 (A0A563EFU3), FKR81_20035 (A0A563ERY9)

Pathway: phytoene biosynthesis (carotenoid biosynthesis) in Lentzea tibetensis.
